Protein lipoylation via endogenous pathway in Puia dinghuensis

Class: Protein modification. Proteins placed by automatic annotation (unreviewed entries).

Sub-pathway: protein N(6)-(lipoyl)lysine from octanoyl-[acyl-carrier-protein]
Step 1 of 2: lipoyl(octanoyl) transferase (EC 2.3.1.181). Genes: lipB (GCM10011511_12610, A0A8J2XRX1)
  octanoyl-[ACP] + L-lysyl-[protein] = N(6)-octanoyl-L-lysyl-[protein] + holo-[ACP] + H(+) [RHEA:17665]
Step 2 of 2: lipoyl synthase (EC 2.8.1.8). Genes: lipA (GCM10011511_03580, A0A8J2XQ57)
  [[Fe-S] cluster scaffold protein carrying a second [4Fe-4S](2+) cluster] + N(6)-octanoyl-L-lysyl-[protein] + 2 oxidized [2Fe-2S]-[ferredoxin] + 2 S-adenosyl-L-methionine + 4 H(+) = [[Fe-S] cluster scaffold protein] + N(6)-[(R)-dihydrolipoyl]-L-lysyl-[protein] + 4 Fe(3+) + 2 hydrogen sulfide + 2 5'-deoxyadenosine + 2 L-methionine + 2 reduced [2Fe-2S]-[ferredoxin] [RHEA:16585]
